Pathway: Aminoacyl-tRNA biosynthesis - Pseudonocardia broussonetiae
KEGG pathway pbro00970
Organism: Pseudonocardia broussonetiae (Prokaryotes > Bacteria > Actinomycetota > Pseudonocardia)
Projected from a reference pathway through KEGG orthologs, so not all of it need apply to this organism.
Class: Genetic Information Processing > Translation

## Reactions
L-Asparaginyl-tRNA(Asn) => L-Aspartyl-tRNA(Asn). L-Asparaginyl-tRNA(Asn) + L-Glutamate + Orthophosphate + ADP <=> L-Aspartyl-tRNA(Asn) + L-Glutamine + ATP + H2O (R04212, EC 6.3.5.6). Catalysed by aspartyl-tRNA(Asn)/glutamyl-tRNA(Gln) amidotransferase subunit A: HOP40_03085, HOP40_08610, gatA (HOP40_15015); aspartyl-tRNA(Asn)/glutamyl-tRNA(Gln) amidotransferase subunit B: gatB (HOP40_15020); aspartyl-tRNA(Asn)/glutamyl-tRNA(Gln) amidotransferase subunit C: gatC (HOP40_15010).
Glutaminyl-tRNA => L-Glutamyl-tRNA(Gln). Glutaminyl-tRNA + L-Glutamate + Orthophosphate + ADP <=> L-Glutamyl-tRNA(Gln) + L-Glutamine + ATP + H2O (R03905, EC 6.3.5.7). Catalysed by aspartyl-tRNA(Asn)/glutamyl-tRNA(Gln) amidotransferase subunit A: HOP40_03085, HOP40_08610, gatA; aspartyl-tRNA(Asn)/glutamyl-tRNA(Gln) amidotransferase subunit B: gatB; aspartyl-tRNA(Asn)/glutamyl-tRNA(Gln) amidotransferase subunit C: gatC.
L-Glutamate => L-Glutamyl-tRNA(Glu). tRNA(Glu) + L-Glutamate + ATP <=> L-Glutamyl-tRNA(Glu) + Diphosphate + AMP (R05578, EC 6.1.1.17). Catalysed by glutamyl-tRNA synthetase: HOP40_15120.

## Other genes on the map
HOP40_02300: tRNA-Ala [K14218]
HOP40_03965: tRNA-Ala [K14218]
HOP40_07830: tRNA-Ala [K14218]
HOP40_00035: tRNA-Arg [K14219]
HOP40_04100: tRNA-Arg [K14219]
HOP40_06820: tRNA-Arg [K14219]
HOP40_14355: tRNA-Arg [K14219]
HOP40_33780: tRNA-Asn [K14220]
HOP40_05020: tRNA-Asp [K14221]
HOP40_19800: tRNA-Cys [K14222]
HOP40_03790: tRNA-Gln [K14223]
HOP40_15125: tRNA-Gln [K14223]
HOP40_05025: tRNA-Glu [K14224]
HOP40_15130: tRNA-Glu [K14224]
HOP40_09140: tRNA-Gly [K14225]
HOP40_15860: tRNA-Gly [K14225]
HOP40_19805: tRNA-Gly [K14225]
HOP40_00265: tRNA-His [K14226]
HOP40_07835: tRNA-Ile [K14227]
HOP40_00850: tRNA-Leu [K14228]
HOP40_01730: tRNA-Leu [K14228]
HOP40_03675: tRNA-Leu [K14228]
HOP40_07630: tRNA-Leu [K14228]
HOP40_28130: tRNA-Leu [K14228]
HOP40_00270: tRNA-Lys [K14229]
HOP40_05500: tRNA-Lys [K14229]
HOP40_02595: tRNA-Met [K14230]
HOP40_11915: tRNA-Met [K14230]
HOP40_33465: tRNA-Ile [K14230]
HOP40_05015: tRNA-Phe [K14231]
HOP40_05875: tRNA-Pro [K14232]
HOP40_15855: tRNA-Pro [K14232]
HOP40_27540: tRNA-Pro [K14232]
HOP40_06265: tRNA-Ser [K14233]
HOP40_06295: tRNA-Ser [K14233]
HOP40_06825: tRNA-Ser [K14233]
HOP40_07095: tRNA-Ser [K14233]
HOP40_08675: tRNA-Thr [K14234]
HOP40_09790: tRNA-Thr [K14234]
HOP40_11910: tRNA-Thr [K14234]
HOP40_11940: tRNA-Trp [K14235]
HOP40_11750: tRNA-Tyr [K14236]
HOP40_17540: tRNA-Val [K14237]
HOP40_19795: tRNA-Val [K14237]
HOP40_19830: tRNA-Val [K14237]
HOP40_01630: tRNA-Sec [K14238]
HOP40_07785: aspartyl/glutamyl-tRNA amidotransferase subunit
